Coenzyme A biosynthesis in Ferrovibrio terrae

Class: Cofactor biosynthesis. Proteins placed by automatic annotation (unreviewed entries).

Sub-pathway: CoA from (R)-pantothenate
Step 1 of 5: pantothenate kinase (EC 2.7.1.33). Genes: coaX (FNB15_17680, A0A516H5E6)
  (R)-pantothenate + ATP = (R)-4'-phosphopantothenate + ADP + H(+) [RHEA:16373]
Step 3 of 5: phosphopantothenoylcysteine decarboxylase (EC 4.1.1.36); phosphopantothenate--cysteine ligase (CTP) (EC 6.3.2.5). Genes: coaBC (FNB15_08630, A0A516H7H3)
  N-[(R)-4-phosphopantothenoyl]-L-cysteine + H(+) = (R)-4'-phosphopantetheine + CO2 [RHEA:16793]
  (R)-4'-phosphopantothenate + L-cysteine + CTP = N-[(R)-4-phosphopantothenoyl]-L-cysteine + CMP + diphosphate + H(+) [RHEA:19397]
Step 4 of 5: pantetheine-phosphate adenylyltransferase (EC 2.7.7.3). Genes: coaD (FNB15_15050, A0A516H420)
  (R)-4'-phosphopantetheine + ATP + H(+) = 3'-dephospho-CoA + diphosphate [RHEA:19801]
Step 5 of 5: dephospho-CoA kinase (EC 2.7.1.24). Genes: coaE (FNB15_06350, A0A516H005)
  3'-dephospho-CoA + ATP = ADP + CoA + H(+) [RHEA:18245]
